Transport in Spirulina major PCC 6313
Subsystem of EMBL GEMs Spirulina major PCC 6313, a genome-scale metabolic model of Spirulina major PCC 6313. It holds 55 reactions and 53 genes.
The model file names no subsystems; reactions are grouped by the subsystem or pathway that their identifiers have in BiGG, VMH, KEGG or MetaCyc, so a group may be only a fragment of its pathway.

1. 4-hydroxy-L-threonine transport (4HTHRtex)
   4-Hydroxy-L-threonine [extracellular space] <=> 4-Hydroxy-L-threonine [periplasm]

2. Calcium efflux  via ABC system (CA2abc1), EC 3.6.3, 3.6.3.8
   ATP [cytosol] + Calcium [cytosol] + H2O [cytosol] => ADP [cytosol] + H+ [cytosol] + Phosphate [cytosol] + Calcium [extracellular space]
   Genes: WP_072622941.1

3. Choline sulfate transport in via ABC system (CHOLSabc_1)
   ATP [cytosol] + H2O [cytosol] + Choline sulfate [extracellular space] => ADP [cytosol] + H+ [cytosol] + Phosphate [cytosol] + Choline sulfate [cytosol]

4. Citrate transport in via Zn complex (CITt15)
   Citrate [extracellular space] + H+ [extracellular space] + Zinc [extracellular space] => Citrate [cytosol] + H+ [cytosol] + Zinc [cytosol]

5. Copper export via ATPase (Cut1), EC 3.6.3.4
   ATP [cytosol] + Cu2+ [cytosol] + H2O [cytosol] => ADP [cytosol] + H+ [cytosol] + Phosphate [cytosol] + Cu2+ [extracellular space]
   Genes: WP_072620988.1

6. L cystine transport via ABC system (CYSTabc)
   ATP [cytosol] + H2O [cytosol] + L-Cystathionine [extracellular space] => ADP [cytosol] + L-Cystathionine [cytosol] + H+ [cytosol] + Phosphate [cytosol]

7. Cytidine transport in via proton symport (CYTDt2)
   Cytidine [extracellular space] + H+ [extracellular space] => Cytidine [cytosol] + H+ [cytosol]
   Genes: WP_072620885.1

8. D-alanine transport via proton symport (DALAt2r)
   D-Alanine [extracellular space] + H+ [extracellular space] <=> D-Alanine [cytosol] + H+ [cytosol]
   Genes: WP_084668983.1

9. Dodecanoate transport via proton symport (DDCAt2pp)
   Dodecanoate (n-C12:0) [periplasm] + H+ [periplasm] => Dodecanoate (n-C12:0) [cytosol] + H+ [cytosol]

10. Dihydroxyacetone transport via facilitated diffusion (DHAt)
   Dihydroxyacetone [extracellular space] <=> Dihydroxyacetone [cytosol]

11. D-serine transport via proton symport (DSERt2)
   H+ [extracellular space] + D-Serine [extracellular space] <=> H+ [cytosol] + D-Serine [cytosol]
   Genes: WP_084668983.1

12. Iron (II) transport via ABC system (FE2abc)
   ATP [cytosol] + H2O [cytosol] + Fe2+ [extracellular space] => ADP [cytosol] + Fe2+ [cytosol] + H+ [cytosol] + Phosphate [cytosol]
   Genes: WP_072619223.1 or WP_084668818.1

13. D-fructose transport in via proton symport (periplasm) (FRUt3)
   D-Fructose [periplasm] + H+ [periplasm] => D-Fructose [cytosol] + H+ [cytosol]

14. Galactitol transport via PEP:Pyr PTS (GALTpts)
   Phosphoenolpyruvate [cytosol] + Galactitol [extracellular space] => Galactitol 1-phosphate [cytosol] + Pyruvate [cytosol]

15. D-galacturonate transport via proton symport, reversible (GALURt2r)
   D-Galacturonate [extracellular space] + H+ [extracellular space] <=> D-Galacturonate [cytosol] + H+ [cytosol]
   Genes: WP_084669149.1

16. D-glucose transport via ABC system (GLCabc), EC 3.6.3.17
   ATP [cytosol] + H2O [cytosol] + D-Glucose [extracellular space] => ADP [cytosol] + D-Glucose [cytosol] + H+ [cytosol] + Phosphate [cytosol]
   Genes: WP_072621183.1 and WP_072622014.1 and WP_072623196.1

17. D-glucuronate transport via proton symport, reversible (GLCURt2r)
   D-Glucuronate [extracellular space] + H+ [extracellular space] <=> D-Glucuronate [cytosol] + H+ [cytosol]
   Genes: WP_084669149.1

18. L-glutamate transport via ABC system (GLUabc), EC 3.6.3.21
   ATP [cytosol] + H2O [cytosol] + L-Glutamate [extracellular space] => ADP [cytosol] + L-Glutamate [cytosol] + H+ [cytosol] + Phosphate [cytosol]
   Genes: WP_072622722.1 and WP_072622988.1

19. Glycine betaine transport via proton symport, reversible (GLYBt2r)
   Glycine betaine [extracellular space] + H+ [extracellular space] <=> Glycine betaine [cytosol] + H+ [cytosol]

20. Glycerol-3-phosphate : phosphate antiporter (GLYC3Pt6)
   Phosphate [cytosol] + Glycerol 3-phosphate [extracellular space] => Glycerol 3-phosphate [cytosol] + Phosphate [extracellular space]

21. Hexadecanoate transport via proton symport (HDCAt2pp)
   H+ [periplasm] + Hexadecanoate (n-C16:0) [periplasm] => H+ [cytosol] + Hexadecanoate (n-C16:0) [cytosol]
   Genes: WP_072620448.1

22. Indoleacetaldehyde transport  extracellular (ID3ACALDt)
   Indole 3 acetaldehyde [cytosol] <=> Indole 3 acetaldehyde [extracellular space]

23. Inosine transport in via proton symport (INSt2)
   H+ [extracellular space] + Inosine [extracellular space] => H+ [cytosol] + Inosine [cytosol]

24. Inositol transport in via proton symport (INSTt2)
   H+ [extracellular space] + Myo-Inositol [extracellular space] <=> H+ [cytosol] + Myo-Inositol [cytosol]

25. L lysine transport out via proton antiport reversible (LYSt3r)
   L-Lysine [cytosol] + H+ [extracellular space] => H+ [cytosol] + L-Lysine [extracellular space]
   Genes: WP_072622548.1

26. Maltose transport via ABC system (MALTabc), EC 3.6.3.19
   ATP [cytosol] + H2O [cytosol] + Maltose [extracellular space] => ADP [cytosol] + H+ [cytosol] + Maltose [cytosol] + Phosphate [cytosol]
   Genes: WP_072621183.1 and WP_072622014.1 and WP_072623196.1

27. MALTHPabc
   ATP [cytosol] + H2O [cytosol] + Maltoheptaose [extracellular space] => ADP [cytosol] + H+ [cytosol] + Maltoheptaose [cytosol] + Phosphate [cytosol]
   Genes: WP_072621183.1 and WP_072622014.1 and WP_072623196.1

28. Malate transport via diffusion (periplasm to cytosol) (MALtpp)
   H+ [periplasm] + L-Malate [periplasm] <=> H+ [cytosol] + L-Malate [cytosol]

29. D-mannose transport via PEP:Pyr PTS (MANpts)
   Phosphoenolpyruvate [cytosol] + D-Mannose [extracellular space] => D-Mannose 6-phosphate [cytosol] + Pyruvate [cytosol]

30. Magnesium transport in/out via permease (no H+) (MGt5)
   Magnesium [extracellular space] => Magnesium [cytosol]
   Genes: WP_072620920.1

31. Active co2 transporter facilitator (periplasm) (NDH1_4pp)
   3 H+ [cytosol] + H2O [cytosol] + Nicotinamide adenine dinucleotide phosphate - reduced [cytosol] + CO2 [periplasm] + Plastoquinone [periplasm] => Bicarbonate [cytosol] + Nicotinamide adenine dinucleotide phosphate [cytosol] + 3 H+ [periplasm] + Plastoquinol [periplasm]
   Genes: WP_072619744.1 and WP_072619745.1 and WP_072620432.1 and WP_072621011.1 and WP_072621181.1 and WP_072621226.1 and WP_072621258.1 and WP_072621259.1 and WP_072621261.1 and WP_072621413.1 and WP_072621414.1 and WP_072621415.1 and WP_072621416.1 and WP_072621622.1 and WP_072621927.1 and WP_072622476.1 and WP_072622986.1

32. Ammonia ireversible transport (periplasm) (NH4tpp_1)
   H+ [periplasm] + Ammonium [periplasm] => H+ [cytosol] + Ammonium [cytosol]
   Genes: WP_072622680.1 or WP_084669065.1

33. Nitrite transport out via proton antiport (NO2t3)
   Nitrite [cytosol] + H+ [extracellular space] => H+ [cytosol] + Nitrite [extracellular space]
   Genes: WP_072622416.1

34. Nitrate transport in via nitrite antiport (NO3t7)
   Nitrite [cytosol] + Nitrate [extracellular space] => Nitrate [cytosol] + Nitrite [extracellular space]
   Genes: WP_072622416.1

35. O-antigen unit (O5) translocase (OAO5t3pp)
   H+ [periplasm] + Undecaprenyl diphosphate galactose-rhamnose-mannose-abequose-acetyl [cytosol] => H+ [cytosol] + Undecaprenyl diphosphate galactose-rhamnose-mannose-abequose-acetyl [periplasm]

36. O-antigen unit (O5) translocase (OAO5t3ex)
   Undecaprenyl diphosphate galactose-rhamnose-mannose-abequose-acetyl [periplasm] => Undecaprenyl diphosphate galactose-rhamnose-mannose-abequose-acetyl [extracellular space]

37. Octadecanoate transport via proton symport (OCDCAt2pp)
   H+ [periplasm] + Octadecanoate (n-C18:0) [periplasm] => H+ [cytosol] + Octadecanoate (n-C18:0) [cytosol]

38. Octadecenoate transport via proton symport (OCDCEAt2pp)
   H+ [periplasm] + Octadecenoate (n-C18:1) [periplasm] => H+ [cytosol] + Octadecenoate (n-C18:1) [cytosol]

39. Phosphate transport via ABC system (PIabc), EC 3.6.3.27
   ATP [cytosol] + H2O [cytosol] + Phosphate [extracellular space] => ADP [cytosol] + H+ [cytosol] + 2 Phosphate [cytosol]
   Genes: WP_072620019.1

40. L-proline transport via ABC system (PROabc)
   ATP [cytosol] + H2O [cytosol] + L-Proline [extracellular space] => ADP [cytosol] + H+ [cytosol] + Phosphate [cytosol] + L-Proline [cytosol]
   Genes: WP_072619815.1 and WP_072619816.1 and WP_072619817.1

41. Putrescine transport via ABC system (PTRCabc), EC 3.6.3.31
   ATP [cytosol] + H2O [cytosol] + Putrescine [extracellular space] => ADP [cytosol] + H+ [cytosol] + Phosphate [cytosol] + Putrescine [cytosol]
   Genes: (WP_072619334.1 and WP_072619335.1 and WP_072619336.1 and WP_072619543.1) or (WP_072619334.1 and WP_072619336.1 and WP_072619337.1 and WP_072622163.1)

42. D-ribose transport via ABC system (RIBabc), EC 3.6.3.17
   ATP [cytosol] + H2O [cytosol] + D-Ribose [extracellular space] => ADP [cytosol] + H+ [cytosol] + Phosphate [cytosol] + D-Ribose [cytosol]
   Genes: WP_072621183.1 and WP_072622014.1 and WP_072623196.1

43. Sulfate transport in via proton symport (SO4t2)
   H+ [extracellular space] + Sulfate [extracellular space] => H+ [cytosol] + Sulfate [cytosol]
   Genes: WP_072619327.1 or WP_072621497.1 or WP_072622296.1

44. Spermidine transport via ABC system (SPMDabc), EC 3.6.3.31
   ATP [cytosol] + H2O [cytosol] + Spermidine [extracellular space] => ADP [cytosol] + H+ [cytosol] + Phosphate [cytosol] + Spermidine [cytosol]
   Genes: (WP_072619334.1 and WP_072619335.1 and WP_072619336.1 and WP_072619543.1) or (WP_072619334.1 and WP_072619336.1 and WP_072619337.1 and WP_072622163.1)

45. Sulfur diffusion (St)
   Sulfur [extracellular space] <=> Sulfur [cytosol]
   Genes: none (spontaneous)

46. Sulfate transport via ABC system (SULabc), EC 3.6.3.25
   ATP [cytosol] + H2O [cytosol] + Sulfate [extracellular space] => ADP [cytosol] + H+ [cytosol] + Phosphate [cytosol] + Sulfate [cytosol]
   Genes: WP_072619327.1

47. Thymidine transport in via proton symport (THMDt2)
   H+ [extracellular space] + Thymidine [extracellular space] => H+ [cytosol] + Thymidine [cytosol]
   Genes: WP_072620885.1

48. Trehalose  transport via ABC system (TREabc)
   ATP [cytosol] + H2O [cytosol] + Trehalose [extracellular space] => ADP [cytosol] + H+ [cytosol] + Phosphate [cytosol] + Trehalose [cytosol]
   Genes: WP_072621183.1 and WP_072622014.1 and WP_072623196.1

49. Thiosulfate transport via ABC system (TSULabc), EC 3.6.3.25
   ATP [cytosol] + H2O [cytosol] + Thiosulfate [extracellular space] => ADP [cytosol] + H+ [cytosol] + Phosphate [cytosol] + Thiosulfate [cytosol]
   Genes: WP_072619327.1

50. Tetradecanoate transport via proton symport (TTDCAt2pp)
   H+ [periplasm] + Tetradecanoate (n-C14:0) [periplasm] => H+ [cytosol] + Tetradecanoate (n-C14:0) [cytosol]

51. Xanthine transport in via proton symport (XANt2)
   H+ [extracellular space] + Xanthine [extracellular space] => H+ [cytosol] + Xanthine [cytosol]
   Genes: WP_072619367.1

52. D-xylose transport via ABC system (XYLabc)
   ATP [cytosol] + H2O [cytosol] + D-Xylose [extracellular space] => ADP [cytosol] + H+ [cytosol] + Phosphate [cytosol] + D-Xylose [cytosol]
   Genes: WP_072621183.1 and WP_072622014.1 and WP_072623196.1

53. D-xylose transport in via proton symport (XYLt2)
   H+ [extracellular space] + D-Xylose [extracellular space] => H+ [cytosol] + D-Xylose [cytosol]
   Genes: WP_072620804.1

54. Cobalt transport via ABC system (COabc)
   ATP [cytosol] + H2O [cytosol] + Co2+ [extracellular space] => ADP [cytosol] + Co2+ [cytosol] + H+ [cytosol] + Phosphate [cytosol]
   Genes: WP_072620286.1 and WP_072621403.1 and WP_072622809.1

55. Cobalt (Co+2) transport via diffusion (extracellular to cytoplasm) (COBALTt5)
   Co2+ [cytosol] <=> Co2+ [extracellular space]
   Genes: WP_072620920.1

Genes: WP_072622941.1, WP_072620286.1, WP_072621403.1, WP_072622809.1, WP_072620920.1, WP_072620988.1, WP_072620885.1, WP_084668983.1, WP_072619223.1, WP_084668818.1, WP_084669149.1, WP_072621183.1, WP_072622014.1, WP_072623196.1, WP_072622722.1, WP_072622988.1, WP_072620448.1, WP_072622548.1, WP_072619744.1, WP_072619745.1, WP_072620432.1, WP_072621011.1, WP_072621181.1, WP_072621226.1, WP_072621258.1, WP_072621259.1, WP_072621261.1, WP_072621413.1, WP_072621414.1, WP_072621415.1, WP_072621416.1, WP_072621622.1, WP_072621927.1, WP_072622476.1, WP_072622986.1, WP_072622680.1, WP_084669065.1, WP_072622416.1, WP_072620019.1, WP_072619815.1, WP_072619816.1, WP_072619817.1, WP_072619334.1, WP_072619335.1, WP_072619336.1, WP_072619543.1, WP_072619337.1, WP_072622163.1, WP_072619327.1, WP_072621497.1, WP_072622296.1, WP_072619367.1, WP_072620804.1